Organism: Mesorhizobium tamadayense. Proteins placed by automatic annotation (unreviewed entries).

Member: pyrroloquinoline-quinone synthase (EC 1.3.3.11). Genes: pqqC (EH240_20430, A0A3P3FHD9)
  6-(2-amino-2-carboxyethyl)-7,8-dioxo-1,2,3,4,7,8-hexahydroquinoline-2,4-dicarboxylate + 3 O2 = pyrroloquinoline quinone + 2 H2O2 + 2 H2O + H(+) [RHEA:10692]
Member: PqqA peptide cyclase (EC 1.21.98.4). Genes: pqqE (EH240_20440, A0A3P3FGH9)
  [PQQ precursor protein] + S-adenosyl-L-methionine = E-Y cross-linked-[PQQ precursor protein] + 5'-deoxyadenosine + L-methionine + H(+) [RHEA:56836]
Other members. Genes: pqqB (EH240_20425, A0A3P3FHL9), pqqD (EH240_20435, A0A3P3FJ42)

Pathway: pyrroloquinoline quinone biosynthesis (cofactor biosynthesis) in Mesorhizobium tamadayense.
